Spermidine biosynthesis in Geosporobacter subterraneus DSM 17957

Class: Amine and polyamine biosynthesis. Proteins placed by automatic annotation (unreviewed entries).

Sub-pathway: spermidine from putrescine
Step 1 of 1: spermidine synthase (EC 2.5.1.16). Genes: speE (SAMN02745975_00177, A0A1M6C6L5)
  S-adenosyl 3-(methylsulfanyl)propylamine + putrescine = S-methyl-5'-thioadenosine + spermidine + H(+) [RHEA:12721]
